# Degradation of flavonoids - Singulisphaera acidiphila
KEGG pathway saci00946
Organism: Singulisphaera acidiphila (Prokaryotes > Bacteria > Planctomycetota > Singulisphaera)
The steps and any description are KEGG's general ones. This genome's genes are matched to them by orthology.
Class: Metabolism > Biosynthesis of other secondary metabolites

## Reactions
Daidzin => Daidzein. Daidzin + H2O <=> Daidzein + beta-D-Glucose (R13051, EC 3.2.1.21). Catalysed by beta-glucosidase: Sinac_2837.
Genistin => Genistein. Genistin + H2O <=> Genistein + beta-D-Glucose (R13052, EC 3.2.1.21). Catalysed by beta-glucosidase: Sinac_2837.
Isoquercitrin => Quercetin. Isoquercitrin + H2O <=> Quercetin + beta-D-Glucose (R13065, EC 3.2.1.21). Catalysed by beta-glucosidase: Sinac_2837.
Naringenin 7-O-beta-D-glucoside => Naringenin. Naringenin 7-O-beta-D-glucoside + H2O <=> Naringenin + beta-D-Glucose (R13081, EC 3.2.1.21). Catalysed by beta-glucosidase: Sinac_2837.
